MapMan bin: Lipid metabolism > lipid droplet-associated activities > lipid droplet structural protein (OLEOSIN/OLO)
Species: Oryza sativa ssp. japonica
Database: MapMan bin assignment (PLAZA 5.0)
Identifier: 5.9.2
Parent bin: Lipid metabolism > lipid droplet-associated activities

Genes assigned to this bin (6):
LOC4339696, LOC4336570, LOC4333812, LOC4346728, Os06g0473800, LOC4326568
